Serine biosynthesis in Parabacteroides distasonis ATCC 8503

Genome GCF_000012845.1 (Bacteroidota); 4 of 4 orthologous groups present.

- SerA, Phosphoglycerate dehydrogenase (COG0111; EC 1.1.1.95): BDI_RS02510 (WP_005855649.1, 307 aa), BDI_RS14115 (WP_011967015.1, 369 aa)
  (2R)-3-phosphoglycerate + NAD(+) = 3-phosphooxypyruvate + NADH + H(+)
- SerC, Phosphoserine aminotransferase (COG1932; EC 2.6.1.52): BDI_RS02505 (WP_005855647.1, 355 aa)
  (1) O-phospho-L-serine + 2-oxoglutarate = 3-phosphooxypyruvate + L-glutamate. (2) 4-(phosphooxy)-L-threonine + 2-oxoglutarate = (R)-3-hydroxy-2-oxo-4-phosphooxybutanoate + L-glutamate
- SerB, Phosphoserine phosphatase (COG0560; EC 3.1.3.3): BDI_RS05545 (WP_005856925.1, 408 aa)
  (1) O-phospho-L-serine + H2O = L-serine + phosphate. (2) O-phospho-D-serine + H2O = D-serine + phosphate
- GlyA, Glycine/serine hydroxymethyltransferase (COG0112; EC 2.1.2.1): BDI_RS06355 (WP_005856586.1, 426 aa)
  (6R)-5,10-methylene-5,6,7,8-tetrahydrofolate + glycine + H2O = (6S)-5,6,7,8-tetrahydrofolate + L-serine
